A KEGG organism pathway
Organism: Meiothermus ruber DSM 1279 (Prokaryotes > Bacteria > Deinococcota > Meiothermus)
Projected from a reference pathway through KEGG orthologs, so not all of it need apply to this organism.

[Reactions]
2-Oxo-2,3-dihydrofuran-5-acetate => 3-Oxoadipate. 2-Oxo-2,3-dihydrofuran-5-acetate + H2O <=> 3-Oxoadipate (R02991, EC 3.1.1.24). Catalysed by 3-oxoadipate enol-lactonase: Mrub_2691, Mrub_1673.
Catechol => 2-Hydroxymuconate semialdehyde. Catechol + Oxygen <=> 2-Hydroxymuconate semialdehyde (R00816, EC 1.13.11.2). Catalysed by catechol 2,3-dioxygenase: Mrub_2547; catechol 2,3-dioxygenase: Mrub_1083.
3-Oxoadipyl-CoA => Succinyl-CoA + Acetyl-CoA. Succinyl-CoA + Acetyl-CoA <=> CoA + 3-Oxoadipyl-CoA (R00829, EC 2.3.1.16). Catalysed by acetyl-CoA acyltransferase: Mrub_2266.
3,4-Dihydroxybenzoate => 3-Carboxy-cis,cis-muconate. 3,4-Dihydroxybenzoate + Oxygen <=> 3-Carboxy-cis,cis-muconate (R01631, EC 1.13.11.3). Catalysed by protocatechuate 3,4-dioxygenase, alpha subunit: Mrub_2694; protocatechuate 3,4-dioxygenase, beta subunit: Mrub_2693.
3-Carboxy-cis,cis-muconate => 2-Carboxy-2,5-dihydro-5-oxofuran-2-acetate. 2-Carboxy-2,5-dihydro-5-oxofuran-2-acetate <=> 3-Carboxy-cis,cis-muconate (R03307, EC 5.5.1.2). Catalysed by 3-carboxy-cis,cis-muconate cycloisomerase: Mrub_2695.
2-Carboxy-2,5-dihydro-5-oxofuran-2-acetate <=> 2-Oxo-2,3-dihydrofuran-5-acetate. 2-Carboxy-2,5-dihydro-5-oxofuran-2-acetate <=> 2-Oxo-2,3-dihydrofuran-5-acetate + CO2 (R03470, EC 4.1.1.44). Catalysed by 4-carboxymuconolactone decarboxylase: Mrub_2291, Mrub_2692.
Parapyruvate => Pyruvate. Parapyruvate <=> 2 Pyruvate (R00008, EC 4.1.3.17). Catalysed by 4-hydroxy-4-methyl-2-oxoglutarate aldolase: Mrub_2677.
4-Hydroxybenzoate <=> 3,4-Dihydroxybenzoate. 4-Hydroxybenzoate + Oxygen + NADPH + H+ <=> 3,4-Dihydroxybenzoate + NADP+ + H2O (R01298, EC 1.14.13.2). Catalysed by p-hydroxybenzoate 3-monooxygenase: Mrub_2682.
3-Hydroxypimeloyl-CoA => 3-Oxopimeloyl-CoA. 3-Hydroxypimeloyl-CoA + NAD+ <=> 3-Oxopimeloyl-CoA + NADH + H+ (R05305, EC 1.1.1.35). Catalysed by 3-hydroxyacyl-CoA dehydrogenase: Mrub_1466.
3-Oxopimeloyl-CoA => Glutaryl-CoA. 3-Oxopimeloyl-CoA + CoA <=> Glutaryl-CoA + Acetyl-CoA (R05586, EC 2.3.1.16). Catalysed by acetyl-CoA acyltransferase: Mrub_2266.
Glutaryl-CoA => Crotonoyl-CoA. Glutaryl-CoA + Electron-transferring flavoprotein <=> Crotonoyl-CoA + Reduced electron-transferring flavoprotein + CO2 (R02488, EC 1.3.8.6). Catalysed by glutaryl-CoA dehydrogenase: Mrub_0830.
Crotonoyl-CoA => (S)-3-Hydroxybutanoyl-CoA. (S)-3-Hydroxybutanoyl-CoA <=> Crotonoyl-CoA + H2O (R03026, EC 4.2.1.17). Catalysed by enoyl-CoA hydratase: Mrub_1795.
(S)-3-Hydroxybutanoyl-CoA => Acetoacetyl-CoA. (S)-3-Hydroxybutanoyl-CoA + NADP+ <=> Acetoacetyl-CoA + NADPH + H+ (R01976, EC 1.1.1.157). Catalysed by 3-hydroxybutyryl-CoA dehydrogenase: Mrub_0423, Mrub_1329.
Acetoacetyl-CoA => Acetyl-CoA. 2 Acetyl-CoA <=> CoA + Acetoacetyl-CoA (R00238, EC 2.3.1.16, 2.3.1.9). Catalysed by acetyl-CoA C-acetyltransferase: Mrub_1917; acetyl-CoA acyltransferase: Mrub_2266.
(1E)-4-Oxobut-1-ene-1,2,4-tricarboxylate => 4-Carboxy-4-hydroxy-2-oxoadipate. 4-Carboxy-4-hydroxy-2-oxoadipate <=> (1E)-4-Oxobut-1-ene-1,2,4-tricarboxylate + H2O (R04478, EC 4.2.1.83). Catalysed by 4-oxalomesaconate hydratase: Mrub_2678.
4-Carboxy-4-hydroxy-2-oxoadipate <=> Oxaloacetate + Pyruvate (R00350, EC 4.1.3.17). Catalysed by 4-hydroxy-4-methyl-2-oxoglutarate aldolase: Mrub_2677.
3-Sulfocatechol => 2-Hydroxymuconate. 3-Sulfocatechol + Oxygen + H2O <=> 2-Hydroxymuconate + Sulfite (R07795, EC 1.13.11.2). Catalysed by catechol 2,3-dioxygenase: Mrub_2547; catechol 2,3-dioxygenase: Mrub_1083.

[Compounds on the reference map, across all species]
Pyruvate; Acetyl-CoA; Oxaloacetate; Acetaldehyde; Catechol; Succinyl-CoA; Phenol; 4-Hydroxybenzoate; Benzoate; 2,3-Dihydroxybenzoate; 3,4-Dihydroxybenzoate; Acetoacetyl-CoA; Benzoyl-CoA; Glutaryl-CoA; Hydroquinone; 3-Hydroxybenzoate; 2-Hydroxy-2,4-pentadienoate; 2,5-Dihydroxybenzoate; 2-Hydroxymuconate semialdehyde; 3-Oxoadipate; Crotonoyl-CoA; Pimeloyl-CoA; (S)-3-Hydroxybutanoyl-CoA; 3-Carboxy-cis,cis-muconate; 2-Carboxy-2,5-dihydro-5-oxofuran-2-acetate; Benzene; Resorcinol; 2-Maleylacetate; 3-Oxoadipyl-CoA; Glutaconyl-1-CoA; cis,cis-Muconate; 2-Hydroxymuconate; 4-Methoxybenzoate; Benzene-1,2,4-triol; 4-Hydroxybenzoyl-CoA; gamma-Oxalocrotonate; 2-Oxo-2,3-dihydrofuran-5-acetate; 4-Hydroxy-2-oxopentanoate; 2-Pyrone-4,6-dicarboxylate; 3-Hydroxy-cis,cis-muconate; cis-1,2-Dihydrobenzene-1,2-diol; 4-Carboxy-4-hydroxy-2-oxoadipate; (1E,3E)-4-Hydroxybuta-1,3-diene-1,2,4-tricarboxylate; (1E)-4-Oxobut-1-ene-1,2,4-tricarboxylate; 3-Carboxy-2-hydroxymuconate semialdehyde; 4-Carboxy-2-hydroxymuconate semialdehyde; 3-Carboxy-2,5-dihydro-5-oxofuran-2-acetate; 2-Hydroxy-2-hydropyrone-4,6-dicarboxylate; Parapyruvate; 4-Methylene-2-oxoglutarate; (1R,6S)-1,6-Dihydroxycyclohexa-2,4-diene-1-carboxylate; Cyclohexa-1,5-diene-1-carbonyl-CoA; 2-Aminobenzenesulfonate; 3-Sulfocatechol; 3-Hydroxypimeloyl-CoA; 3-Oxopimeloyl-CoA; 6-Carboxyhex-2-enoyl-CoA; 6-Hydroxycyclohex-1-ene-1-carbonyl-CoA; Cyclohexa-2,5-diene-1-carbonyl-CoA; Cyclohexa-1,4-diene-1-carbonyl-CoA; Cyclohex-1-ene-1-carbonyl-CoA; 2-Hydroxycyclohexane-1-carbonyl-CoA; 2-Oxocyclohexane-1-carbonyl-CoA; 6-Oxocyclohex-1-ene-1-carbonyl-CoA; Cyclohexane-1-carboxylate; Cyclohexane-1-carbonyl-CoA; 5-Carboxy-2-pentenoyl-CoA; (S)-5-Oxo-2,5-dihydrofuran-2-acetate; 3,4-Didehydroadipyl-CoA; 3,4-Didehydroadipyl-CoA semialdehyde; 2,3-Epoxy-2,3-dihydrobenzoyl-CoA; 2,6-Dihydroxybenzoate

Name of this pathway: Benzoate degradation - Meiothermus ruber DSM 1279
KEGG pathway mrb00362
Class: Metabolism > Xenobiotics biodegradation and metabolism
